Acetoin degradation in Streptomyces agglomeratus

Class: Ketone degradation. Proteins placed by automatic annotation (unreviewed entries).

Other members. Genes: AS594_15470 (A0A1E5PIW9)
